One subsystem of EMBL GEMs Gemmobacter megaterium DSM 26375, a genome-scale metabolic model of Gemmobacter megaterium DSM 26375: 76 reactions and 74 genes.
The model file names no subsystems; reactions are grouped by the subsystem or pathway that their identifiers have in BiGG, VMH, KEGG or MetaCyc, so a group may be only a fragment of its pathway.

1. 2hh24dd hydratase
   H2O + 2-Hydroxyhepta-2-4-dienedioate -> 2,4-Dihydroxyhept-2-enedioate  (cytosol)
   Genes: WP_076529643.1

2. 2,4-dihydroxyhept-2-ene-1,7-dioic acid aldolase, EC 4.1.2.52
   2,4-Dihydroxyhept-2-enedioate -> Pyruvate + Succinic semialdehyde  (cytosol)
   Genes: WP_076529644.1 or (WP_076529644.1 and WP_076533106.1)

3. Methylisocitrate lyase, EC 4.1.3.30
   Methylisocitrate <-> Pyruvate + Succinate  (cytosol)
   Genes: WP_076527605.1

4. 3-oxoacid CoA-transferase (Succinyl-CoA: 3-methylbutanoate)
   Succinyl-CoA + 3-Methylbutanoic acid <-> Succinate + Isovaleryl-CoA  (cytosol)

5. 4-methyl-2-oxopentaoate dehydrogenase (ferredoxin)
   4-Methyl-2-oxopentanoate + CoA + Ferredoxin (oxidized form 4:2) <-> CO2 + H+ + Isovaleryl-CoA + Ferredoxin (reduced form 4:2)  (cytosol)

6. Pyruvate synthase
   2-Oxobutanoate + CoA + Ferredoxin (oxidized form 4:2) <-> CO2 + H+ + Propanoyl-CoA + Ferredoxin (reduced form 4:2)  (cytosol)

7. 3-methyl-2-oxobutanoate dehydrogenase (ferredoxin)
   3-Methyl-2-oxobutanoate + CoA + Ferredoxin (oxidized form 4:2) <-> CO2 + H+ + Isobutyryl-CoA + Ferredoxin (reduced form 4:2)  (cytosol)

8. 2-methylcitrate synthase, EC 2.3.3.5
   H2O + Oxaloacetate + Propanoyl-CoA -> 2-Methylcitrate + CoA + H+  (cytosol)
   Genes: WP_076527608.1

9. 2-methylcitrate dehydratase, EC 4.2.1.79
   2-Methylcitrate -> Cis-2-Methylaconitate + H2O  (cytosol)
   Genes: WP_076527610.1

10. 2-methylisocitrate dehydratase, EC 4.2.1.99
   Cis-2-Methylaconitate + H2O <-> Methylisocitrate  (cytosol)
   Genes: WP_076527777.1

11. Propanoyl-CoA: succinate CoA-transferase, EC 2.8.3.1
   Propanoyl-CoA + Succinate -> Propionate (n-C3:0) + Succinyl-CoA  (cytosol)
   Genes: WP_076533188.1

12. Acetate-CoA ligase (ADP-forming), EC 6.2.1.13
   ATP + CoA + Propionate (n-C3:0) -> ADP + Phosphate + Propanoyl-CoA  (cytosol)
   Genes: WP_076527586.1

13. Phosphate acetyltransferase, EC 2.3.1.8
   Phosphate + Propanoyl-CoA -> CoA + Propanoyl phosphate  (cytosol)

14. Propionate kinase, EC 2.7.2.15
   ADP + Propanoyl phosphate <-> ATP + Propionate (n-C3:0)  (cytosol)
   Genes: WP_076532716.1

15. Methylmalonyl-CoA mutase
   Succinyl-CoA -> (S)-Methylmalonyl-CoA  (cytosol)
   Genes: WP_076529471.1

16. Methylmalonyl-CoA decarboxylase, EC 4.1.1.9
   H+ + (S)-Methylmalonyl-CoA -> CO2 + Propanoyl-CoA  (cytosol)

17. Methylmalonyl-CoA epimerase, EC 5.1.99.1
   (R)-Methylmalonyl-CoA <-> (S)-Methylmalonyl-CoA  (cytosol)
   Genes: WP_076529826.1 or WP_076533190.1

18. Methylmalonyl-CoA mutase, EC 5.4.99.2
   Succinyl-CoA -> (R)-Methylmalonyl-CoA  (cytosol)
   Genes: WP_076529471.1

19. 3-hydroxycinnamate hydroxylase, EC 1.14.13.127
   3-hydroxycinnamic acid + H+ + NADH + O2 -> 2,3-dihydroxicinnamic acid + H2O + NAD+  (cytosol)
   Genes: WP_076528023.1

20. 2,3-dihydroxycinnamate 1,2-dioxygenase, EC 1.13.11.16
   2,3-dihydroxicinnamic acid + O2 -> H+ + 2-hydroxy-6-ketononatrienedioate  (cytosol)

21. 2-hydroxy-6-ketononotrienedioate hydrolase, EC 3.7.1.14
   H2O + 2-hydroxy-6-ketononatrienedioate -> Fumarate + H+ + 2-Oxopent-4-enoate  (cytosol)
   Genes: WP_076531052.1

22. 2-oxopent-4-enoate hydratase, EC 4.2.1.80
   H2O + 2-Oxopent-4-enoate -> 4-Hydroxy-2-oxopentanoate  (cytosol)
   Genes: WP_076528590.1 or WP_076529643.1 or WP_076530849.1

23. 4-hydroxy-2-oxopentanoate aldolase, EC 4.1.3.39
   4-Hydroxy-2-oxopentanoate -> Acetaldehyde + Pyruvate  (cytosol)

24. Aldehyde dehydrogenase (acetaldehyde, NAD), EC 1.2.1.5
   Acetaldehyde + H2O + NAD+ -> Acetate + 2 H+ + NADH  (cytosol)
   Genes: WP_076530555.1 or WP_076530645.1 or WP_076530952.1 or WP_076531107.1 or WP_076531948.1 or WP_076532357.1 or WP_076533103.1 or (WP_076530645.1 and WP_076533103.1)

25. Aldehyde dehydrogenase (acetaldehyde, NADP), EC 1.2.1.5
   Acetaldehyde + H2O + NADP+ -> Acetate + 2 H+ + NADPH  (cytosol)
   Genes: WP_076530555.1 or WP_076530952.1

26. 3-(3-hydroxy-phenyl)propionate hydroxylase, EC 1.14.13.127
   3-(3-hydroxy-phenyl)propionate + H+ + NADH + O2 -> 3-(2,3-Dihydroxyphenyl)propanoate + H2O + NAD+  (cytosol)
   Genes: WP_076528023.1

27. 2,3-dihydroxypheylpropionate 1,2-dioxygenase, EC 1.13.11.16
   3-(2,3-Dihydroxyphenyl)propanoate + O2 -> H+ + 2-Hydroxy-6-oxonona-2,4-diene-1,9-dioate  (cytosol)

28. 2-hydroxy-6-ketonona-2,4-dienedioic acid hydrolase, EC 3.7.1.14
   H2O + 2-Hydroxy-6-oxonona-2,4-diene-1,9-dioate -> H+ + 2-Oxopent-4-enoate + Succinate  (cytosol)
   Genes: WP_076531052.1

29. 5-dehydro-D-gluconate reductase, EC 1.1.1.69
   5-Dehydro-D-gluconate + H+ + NADPH <-> D-Gluconate + NADP+  (cytosol)
   Genes: WP_076532545.1

30. Arabinose-5-phosphate isomerase, EC 5.3.1.13
   D-Ribulose 5-phosphate <-> D-Arabinose 5-phosphate  (cytosol)
   Genes: WP_076533857.1

31. N-acetylmuramate 6-phosphate hydrolase, EC 4.2.1.126
   N-acetylmuramate 6-phosphate + H2O -> N-Acetyl-D-glucosamine 6-phosphate + D-Lactate  (cytosol)

32. N-acetylglucosamine-6-phosphate deacetylase, EC 3.5.1.25
   N-Acetyl-D-glucosamine 6-phosphate + H2O -> Acetate + D-Glucosamine 6-phosphate  (cytosol)
   Genes: WP_076528008.1

33. Alcohol dehydrogenase (glycerol), EC 1.1.1.72
   D-Glyceraldehyde + H+ + NADH <-> Glycerol + NAD+  (cytosol)
   Genes: WP_076529555.1 or WP_076532084.1

34. Glycerol kinase, EC 2.7.1.30
   ATP + Glycerol -> ADP + Glycerol 3-phosphate + H+  (cytosol)
   Genes: WP_076532297.1

35. Glycerol-3-phosphate dehydrogenase (NADP), EC 1.1.1.94
   Glycerol 3-phosphate + NADP+ <-> Dihydroxyacetone phosphate + H+ + NADPH  (cytosol)
   Genes: WP_076533870.1

36. Alcohol dehydrogenase (butanol), EC 1.1.1, 1.1.1.-
   NAD+ + Butanol <-> Butanal + H+ + NADH  (cytosol)
   Genes: WP_076532084.1

37. Aldehyde dehydrogenase (butanal, NAD)
   Butanal + H2O + NAD+ -> Butyrate (n-C4:0) + 2 H+ + NADH  (cytosol)
   Genes: WP_076530645.1 or WP_076533103.1

38. Aldehyde dehydrogenase (phenylacetaldehyde, NAD), EC 1.2.1.5
   H2O + NAD+ + Phenylacetaldehyde <-> 2 H+ + NADH + Phenylacetic acid  (cytosol)
   Genes: WP_076530379.1 or WP_076530952.1

39. Phenylacetate-CoA ligase, EC 6.2.1.30
   ATP + CoA + Phenylacetic acid -> AMP + Phenylacetyl-CoA + Diphosphate  (cytosol)
   Genes: WP_076527982.1 or WP_076529869.1

40. Ring 1,2-phenylacetyl-CoA epoxidase (NADPH)
   H+ + NADPH + O2 + Phenylacetyl-CoA -> H2O + NADP+ + Ring 1,2-epoxyphenylacetyl-CoA  (cytosol)

41. Ring 1,2-epoxyphenylacetyl-CoA isomerase (oxepin-CoA forming)
   Ring 1,2-epoxyphenylacetyl-CoA <-> 2-oxepin-2(3H)-ylideneacetyl-CoA  (cytosol)
   Genes: WP_076531743.1

42. Oxepin-CoA hydrolase/ 3-oxo-5,6-dehydrosuberyl-CoA semialdehyde dehydrogenase (NADP+)
   2-oxepin-2(3H)-ylideneacetyl-CoA + 2 H2O + NADP+ -> 3-oxo-5,6-dehydrosuberyl-CoA + 2 H+ + NADPH  (cytosol)
   Genes: WP_076529845.1

43. 3-oxo-5,6-dehydrosuberyl-CoA thiolase, EC 2.3.1.223
   3-oxo-5,6-dehydrosuberyl-CoA + CoA -> 2,3-dehydroadipyl-CoA + Acetyl-CoA  (cytosol)
   Genes: WP_076531743.1 and WP_076533681.1

44. 2,3-dehydroadipyl-CoA hydratase, EC 4.2.1.17
   2,3-dehydroadipyl-CoA + H2O <-> (3S)-3-Hydroxyadipyl-CoA  (cytosol)
   Genes: WP_076532258.1 or WP_076532893.1

45. 3-hydroxyadipyl-CoA dehydrogenase (NAD+), EC 1.1.1.35
   (3S)-3-Hydroxyadipyl-CoA + NAD+ <-> H+ + NADH + 3-Oxoadipyl-CoA  (cytosol)
   Genes: WP_076532567.1

46. Aldehyde dehydrogenase (propanal, NADP)
   H2O + NADP+ + Propanal -> 2 H+ + NADPH + Propionate (n-C3:0)  (cytosol)
   Genes: WP_076530555.1

47. L-fucose isomerase, EC 5.3.1.3
   D Arabinose <-> D-Ribulose  (cytosol)
   Genes: WP_076532433.1

48. 3,5-cyclic-nucleotide phosphodiesterase
   H2O + Cyclic diguanosine monophosphate -> H+ + 5-Phosphoguanylyl(3->5)guanosine  (cytosol)
   Genes: WP_076528074.1 or WP_076528764.1 or WP_076531551.1 or WP_076533067.1

49. Cytidine hydrolase, EC 3.2.2.8
   Cytidine + H2O -> Cytosine + D-Ribose  (cytosol)
   Genes: WP_076532074.1

50. Ribokinase, EC 2.7.1.15
   ATP + D-Ribose -> ADP + H+ + Alpha-D-Ribose 5-phosphate  (cytosol)
   Genes: WP_076529592.1

51. Phosphopentomutase, EC 5.4.2, 5.4.2.2, 5.4.2.7
   Alpha-D-Ribose 1-phosphate <-> Alpha-D-Ribose 5-phosphate  (cytosol)
   Genes: WP_076528062.1 or WP_076529530.1

52. Formyl-CoA Transferase, EC 2.8.3.16
   Formyl-CoA + Oxalate <-> Formate + Oxalyl-CoA  (cytosol)
   Genes: WP_076531944.1 or WP_076533184.1

53. Glycerol-2-phosphate phosphatase, EC 3.1.3.19
   Glycerol 2-phosphate + H2O -> Glycerol + Phosphate  (cytosol)
   Genes: WP_076527594.1

54. Hydroxypyruvate isomerase, EC 5.3.1.22
   Hydroxypyruvate <-> 2-Hydroxy-3-oxopropanoate  (cytosol)

55. Tartronate semialdehyde reductase, EC 1.1.1.60
   2-Hydroxy-3-oxopropanoate + H+ + NADH <-> (R)-Glycerate + NAD+  (cytosol)
   Genes: WP_076528890.1

56. Hydroxypyruvate reductase (NADH), EC 1.1.1.81
   H+ + Hydroxypyruvate + NADH -> (R)-Glycerate + NAD+  (cytosol)
   Genes: WP_076530007.1 or WP_076530609.1 or WP_076530936.1 or WP_076532080.1 or WP_076533413.1

57. Hydroxypyruvate reductase (NADPH), EC 1.1.1.81
   H+ + Hydroxypyruvate + NADPH -> (R)-Glycerate + NADP+  (cytosol)
   Genes: WP_076530609.1 or WP_076530936.1 or WP_076533413.1

58. Lactaldehyde dehydrogenase, EC 1.2.1.22
   H2O + L-Lactaldehyde + NAD+ -> 2 H+ + L-Lactate + NADH  (cytosol)
   Genes: WP_076529555.1 or WP_076530555.1 or WP_076530645.1 or WP_076532357.1 or WP_076533103.1

59. Lacaldehyde reductase (S-propane-1,2-diol forming), EC 1.1.1.77
   H+ + L-Lactaldehyde + NADH <-> (S)-Propane-1,2-diol + NAD+  (cytosol)
   Genes: WP_076533103.1

60. Malate decarboxylating oxidoreductase (decarboxylating), EC 1.1.1.83
   D-Malate + NAD+ -> CO2 + NADH + Pyruvate  (cytosol)
   Genes: WP_076531123.1

61. Phosphoglycolate phosphatase, EC 3.1.3.18
   2-Phosphoglycolate + H2O -> Glycolate + Phosphate  (cytosol)
   Genes: WP_076528046.1 or WP_076531908.1 or WP_076534194.1

62. Glycolate oxidase
   Glycolate + Ubiquinone-8 -> Glyoxylate + Ubiquinol-8  (cytosol)
   Genes: (WP_076533676.1 and WP_076533678.1) or (WP_076533675.1 and WP_076533676.1 and WP_076533678.1)

63. Glycolate oxidase
   Glycolate + Menaquinone 8 -> Glyoxylate + Menaquinol 8  (cytosol)
   Genes: (WP_076533676.1 and WP_076533678.1) or (WP_076533675.1 and WP_076533676.1 and WP_076533678.1)

64. Glycolate oxidase
   2-Demethylmenaquinone 8 + Glycolate -> 2-Demethylmenaquinol 8 + Glyoxylate  (cytosol)
   Genes: (WP_076533676.1 and WP_076533678.1) or (WP_076533675.1 and WP_076533676.1 and WP_076533678.1)

65. Phosphoglucomutase, EC 5.4.2.5
   D-Glucose 1-phosphate <-> D-Glucose 6-phosphate  (cytosol)

66. Phosphomannomutase, EC 5.4.2.8
   D-Mannose 1-phosphate <-> D-Mannose 6-phosphate  (cytosol)
   Genes: WP_076533872.1

67. Phosphopentomutase 2 (deoxyribose), EC 5.4.2.7
   2-Deoxy-D-ribose 1-phosphate <-> 2-Deoxy-D-ribose 5-phosphate  (cytosol)
   Genes: WP_076529530.1

68. Deoxyribose-phosphate aldolase, EC 4.1.2.4
   2-Deoxy-D-ribose 5-phosphate -> Acetaldehyde + Glyceraldehyde 3-phosphate  (cytosol)
   Genes: WP_076530643.1

69. UDPglucose 4-epimerase, EC 5.1.3.2
   UDPglucose <-> UDPgalactose  (cytosol)
   Genes: WP_076527888.1 or WP_076528060.1 or WP_076532710.1

70. Uridine hydrolase, EC 3.2.2.3
   H2O + Uridine -> D-Ribose + Uracil  (cytosol)
   Genes: WP_076532074.1

71. Xylose isomerase, EC 5.3.1.5
   D-Glucose <-> D-Fructose  (cytosol)

72. Hexokinase (D-fructose:ATP), EC 2.7.1.4
   ATP + D-Fructose -> ADP + D-Fructose 6-phosphate + H+  (cytosol)
   Genes: WP_076534338.1

73. Gamma-glutamyl-gamma aminobutyric acid dehydrogenase, EC 1.2.1.-
   Gamma-glutamyl-gamma-butyraldehyde + H2O + NADP+ <-> Gamma-glutamyl-gamma aminobutyric acid + 2 H+ + NADPH  (cytosol)
   Genes: WP_076530952.1 or WP_076532357.1

74. Gamma-glutamyl-gamma-aminobutyric acid hydrolase, EC 3.5.1.94
   Gamma-glutamyl-gamma aminobutyric acid + H2O -> 4-Aminobutanoate + L-Glutamate  (cytosol)
   Genes: WP_083701080.1

75. Gamma glutamyl putrescine synthase, EC 6.3.1.11
   ATP + L-Glutamate + Putrescine -> ADP + Gamma-glutamyl-putrescine + H+ + Phosphate  (cytosol)
   Genes: WP_076530259.1

76. Gamma glutamyl putrescine oxidase
   Gamma-glutamyl-putrescine + H2O + O2 -> Gamma-glutamyl-gamma-butyraldehyde + Hydrogen peroxide + Ammonium  (cytosol)
   Genes: WP_076529364.1

Genes: WP_076529643.1, WP_076528023.1, WP_076532545.1, WP_076533857.1, WP_076527586.1, WP_076528008.1, WP_076529555.1, WP_076532084.1, WP_076530379.1, WP_076530952.1, WP_076530555.1, WP_076530645.1, WP_076531107.1, WP_076531948.1, WP_076532357.1, WP_076533103.1, WP_076532433.1, WP_076528074.1, WP_076528764.1, WP_076531551.1, WP_076533067.1, WP_076532074.1, WP_076532258.1, WP_076532893.1, WP_076529644.1, WP_076533106.1, WP_076530643.1, WP_076531944.1, WP_076533184.1, WP_076527594.1, WP_076533870.1, WP_083701080.1, WP_076529364.1, WP_076530259.1, WP_076533676.1, WP_076533678.1, WP_076533675.1, WP_076532297.1, WP_076532567.1, WP_076534338.1, WP_076531052.1, WP_076530007.1, WP_076530609.1, WP_076530936.1, WP_076532080.1, WP_076533413.1, WP_076531123.1, WP_076527610.1, WP_076527605.1, WP_076527608.1, WP_076527777.1, WP_076529826.1, WP_076533190.1, WP_076529471.1, WP_076528590.1, WP_076530849.1, WP_076529845.1, WP_076531743.1, WP_076533681.1, WP_076527982.1, WP_076529869.1, WP_076528046.1, WP_076531908.1, WP_076534194.1, WP_076533872.1, WP_076532716.1, WP_076533188.1, WP_076528062.1, WP_076529530.1, WP_076529592.1, WP_076528890.1, WP_076527888.1, WP_076528060.1, WP_076532710.1

Subsystem: Alternate Carbon Metabolism